A KEGG organism pathway
Organism: Mucilaginibacter robiniae (Prokaryotes > Bacteria > Bacteroidota > Mucilaginibacter)
Genes are placed on KEGG's reference pathway by orthology. The organism may not use every step.

## Reaction sequence 1 (genes listed for only part of it)
Step 1: D-Galacturonate <=> D-Tagaturonate (R01983, EC 5.3.1.12). Catalysed by glucuronate isomerase: uxaC (HH214_02955).
Step 2: D-Tagaturonate => D-Altronate. D-Altronate + NAD+ <=> D-Tagaturonate + NADH + H+ (R02555, EC 1.1.1.58). Catalysed by tagaturonate reductase: HH214_01240.
Step 3: D-Altronate => 2-Dehydro-3-deoxy-D-gluconate. D-Altronate <=> 2-Dehydro-3-deoxy-D-gluconate + H2O (R01540, EC 4.2.1.7). Catalysed by altronate hydrolase: HH214_01235.
Step 4: 2-Dehydro-3-deoxy-D-gluconate <=> 2-Dehydro-3-deoxy-6-phospho-D-gluconate. Reaction R01541. No gene is listed for this step.
Step 5: 2-Dehydro-3-deoxy-6-phospho-D-gluconate <=> Pyruvate + D-Glyceraldehyde 3-phosphate. 2-Dehydro-3-deoxy-6-phospho-D-gluconate <=> D-Glyceraldehyde 3-phosphate + Pyruvate (R05605, EC 4.1.2.14). Catalysed by 2-dehydro-3-deoxyphosphogluconate aldolase / (4S)-4-hydroxy-2-oxoglutarate aldolase: HH214_02945.

## Further reactions
- UDP-glucose <=> UDP-glucuronate. UDP-glucose + H2O + 2 NAD+ <=> UDP-glucuronate + 2 NADH + 2 H+ (R00286, EC 1.1.1.22). Catalysed by UDPglucose 6-dehydrogenase: HH214_03530, HH214_14330.
- beta-D-Glucuronoside => D-Glucuronate. H2O + beta-D-Glucuronoside <=> D-Glucuronate + Alcohol (R01478, EC 3.2.1.31). Catalysed by beta-glucuronidase: HH214_13700.
- D-Xylulose <=> D-Xylulose 5-phosphate. ATP + D-Xylulose <=> ADP + D-Xylulose 5-phosphate (R01639, EC 2.7.1.17). Catalysed by xylulokinase: HH214_13350.
- Pectin => Pectate. Pectin + n H2O <=> n Methanol + Pectate (R02362, EC 3.1.1.11). Catalysed by pectinesterase: HH214_01260, HH214_01270.
- D-Glucuronate <=> D-Fructuronate (R01482, EC 5.3.1.12). Catalysed by glucuronate isomerase: uxaC.
- D-Mannonate <=> 2-Dehydro-3-deoxy-D-gluconate. D-Mannonate <=> 2-Dehydro-3-deoxy-D-gluconate + H2O (R05606, EC 4.2.1.8). Catalysed by mannonate dehydratase: uxuA (HH214_13380).
- L-Xylulose <=> L-Lyxose (R01906, EC 5.3.1.-). Catalysed by L-rhamnose isomerase / sugar isomerase: HH214_04880.
- D-Xylose <=> D-Xylulose (R01432, EC 5.3.1.5). Catalysed by xylose isomerase: xylA (HH214_13355).
- 5-Dehydro-4-deoxy-D-glucuronate <=> (4S)-4,6-Dihydroxy-2,5-dioxohexanoate (R04383, EC 5.3.1.17). Catalysed by 4-deoxy-L-threo-5-hexosulose-uronate ketol-isomerase: kduI (HH214_10985).
- 4-Deoxy-L-threo-hex-4-enopyranuronate <=> 5-Dehydro-4-deoxy-D-glucuronate (R13196, EC 4.2.99.25). Catalysed by unsaturated pyranuronate lyase: HH214_10890, HH214_01810.
- 2-Dehydro-3-deoxy-D-gluconate <=> (4S)-4,6-Dihydroxy-2,5-dioxohexanoate. 2-Dehydro-3-deoxy-D-gluconate + NAD+ <=> (4S)-4,6-Dihydroxy-2,5-dioxohexanoate + NADH + H+ (R01542, EC 1.1.1.127). Catalysed by 2-dehydro-3-deoxy-D-gluconate 5-dehydrogenase: HH214_10990.
- D-Ribulose 5-phosphate <=> D-Xylulose 5-phosphate (R01529, EC 5.1.3.1). Catalysed by ribulose-phosphate 3-epimerase: HH214_19085.
- D-Ribulose <=> D-Ribulose 5-phosphate. ATP + D-Ribulose <=> ADP + D-Ribulose 5-phosphate (R01526, EC 2.7.1.16). Catalysed by L-ribulokinase: HH214_01025.
- L-Arabinose <=> L-Ribulose (R01761, EC 5.3.1.4). Catalysed by L-arabinose isomerase: araA (HH214_01015).
- L-Ribulose <=> L-Ribulose 5-phosphate. ATP + L-Ribulose <=> ADP + L-Ribulose 5-phosphate (R02439, EC 2.7.1.16). Catalysed by L-ribulokinase: HH214_01025.
- L-Ribulose 5-phosphate <=> D-Xylulose 5-phosphate (R05850, EC 5.1.3.4). Catalysed by L-ribulose-5-phosphate 4-epimerase: HH214_01020.

This pathway is Pentose and glucuronate interconversions - Mucilaginibacter robiniae.
KEGG pathway mrob00040
Class: Metabolism > Carbohydrate metabolism
